A KEGG organism pathway
Organism: Sphingomonas sabuli (Prokaryotes > Bacteria > Alphaproteobacteria > Sphingomonas)
Genes are placed on KEGG's reference pathway by orthology. The organism may not use every step.
Only part of this genome's gene assignments is listed here.

[Reactions]
  L-Glutamate => L-Glutamine. ATP + L-Glutamate + Ammonia <=> ADP + Orthophosphate + L-Glutamine (R00253, EC 6.3.1.2). Catalysed by glutamine synthetase: glnA (H8M03_03815).
  L-Glutamine => Ammonia + L-Glutamate. L-Glutamine + H2O <=> L-Glutamate + Ammonia (R00256, EC 3.5.1.2, 6.3.5.5). Catalysed by carbamoyl-phosphate synthase large subunit: H8M03_03445, carB (H8M03_04415); carbamoyl-phosphate synthase small subunit: carA (H8M03_04425); phosphoribosylformylglycinamidine synthase subunit PurQ / glutaminase: purQ (H8M03_05035).
  L-Glutamine => Carbamoyl phosphate. 2 ATP + L-Glutamine + HCO3- + H2O <=> 2 ADP + Orthophosphate + L-Glutamate + Carbamoyl phosphate (R00575, EC 6.3.5.5). Catalysed by carbamoyl-phosphate synthase large subunit: H8M03_03445, carB; carbamoyl-phosphate synthase small subunit: carA.
  L-Glutamine => D-Glucosamine 6-phosphate. L-Glutamine + D-Fructose 6-phosphate <=> L-Glutamate + D-Glucosamine 6-phosphate (R00768, EC 2.6.1.16). Catalysed by glutamine---fructose-6-phosphate transaminase (isomerizing): glmS (H8M03_04845).
  (S)-1-Pyrroline-5-carboxylate <=> L-Glutamate. (S)-1-Pyrroline-5-carboxylate + NAD+ + 2 H2O <=> L-Glutamate + NADH + H+ (R00707, EC 1.2.1.88). Catalysed by RHH-type transcriptional regulator, proline utilization regulon repressor / proline dehydrogenase / delta 1-pyrroline-5-carboxylate dehydrogenase: putA (H8M03_03515).
  (S)-1-Pyrroline-5-carboxylate <=> L-Glutamate. (S)-1-Pyrroline-5-carboxylate + NADP+ + 2 H2O <=> L-Glutamate + NADPH + H+ (R00708, EC 1.2.1.88). Catalysed by RHH-type transcriptional regulator, proline utilization regulon repressor / proline dehydrogenase / delta 1-pyrroline-5-carboxylate dehydrogenase: putA.
  Pyruvate => L-Alanine. L-Alanine + NAD+ + H2O <=> Pyruvate + Ammonia + NADH + H+ (R00396, EC 1.4.1.1). Catalysed by alanine dehydrogenase: ald (H8M03_02585).
  L-Aspartate => Oxaloacetate. L-Aspartate + H2O + Oxygen <=> Oxaloacetate + Ammonia + Hydrogen peroxide (R00357, EC 1.4.3.16). Catalysed by L-aspartate oxidase: nadB (H8M03_08460).
  L-Aspartate => N-Carbamoyl-L-aspartate. Carbamoyl phosphate + L-Aspartate <=> Orthophosphate + N-Carbamoyl-L-aspartate (R01397, EC 2.1.3.2). Catalysed by aspartate carbamoyltransferase catalytic subunit: H8M03_02735.

This pathway is Alanine, aspartate and glutamate metabolism - Sphingomonas sabuli.
KEGG pathway ssau00250
Class: Metabolism > Amino acid metabolism
